Pathway: Peptidoglycan biosynthesis - Staphylococcus arlettae
KEGG pathway sarl00550
Organism: Staphylococcus arlettae (Prokaryotes > Bacteria > Bacilli > Staphylococcus)
Derived from the reference map by orthology, which does not show that the pathway is active here.
Class: Metabolism > Glycan biosynthesis and metabolism

Peptidoglycan is a macromolecule made of long aminosugar strands cross-linked by short peptides. It forms the cell wall in bacteria surrounding the cytoplasmic membrane. The glycan strands are typically comprised of repeating N-acetylglucosamine (GlcNAc) and N-acetylmuramic acid (MurNAc) disaccharides. Each MurNAc is linked to a peptide of three to five amino acid residues. Disaccharide subunits are first assembled on the cytoplasmic side of the bacterial membrane on a polyisoprenoid anchor (lipid I and II). Polymerization of disaccharide subunits by transglycosylases and cross-linking of glycan strands by transpeptidases occur on the other side of the membrane. Bacterial cell wall biosynthesis inhibitors form a major class of antibiotics.

Reactions:
* UDP-N-acetyl-alpha-D-glucosamine => UDP-N-acetyl-3-(1-carboxyvinyl)-D-glucosamine. Phosphoenolpyruvate + UDP-N-acetyl-alpha-D-glucosamine <=> UDP-N-acetyl-3-(1-carboxyvinyl)-D-glucosamine + Orthophosphate (R00660, EC 2.5.1.7). Catalysed by UDP-N-acetylglucosamine 1-carboxyvinyltransferase: murA2 (SAP2_08260), murA (SAP2_08500).
* UDP-N-acetyl-3-(1-carboxyvinyl)-D-glucosamine => UDP-N-acetylmuramate. UDP-N-acetylmuramate + NAD+ <=> UDP-N-acetyl-3-(1-carboxyvinyl)-D-glucosamine + NADH + H+ (R03191, EC 1.3.1.98). Catalysed by UDP-N-acetylmuramate dehydrogenase: murB (SAP2_20350).
* UDP-N-acetylmuramate => UDP-N-acetylmuramoyl-L-alanine. ATP + UDP-N-acetylmuramate + L-Alanine <=> ADP + Orthophosphate + UDP-N-acetylmuramoyl-L-alanine (R03193, EC 6.3.2.8). Catalysed by UDP-N-acetylmuramate--alanine ligase: murC (SAP2_11010).
* UDP-N-acetylmuramoyl-L-alanine => UDP-N-acetylmuramoyl-L-alanyl-D-glutamate. ATP + UDP-N-acetylmuramoyl-L-alanine + D-Glutamate <=> ADP + Orthophosphate + UDP-N-acetylmuramoyl-L-alanyl-D-glutamate (R02783, EC 6.3.2.9). Catalysed by UDP-N-acetylmuramoylalanine--D-glutamate ligase: murD (SAP2_16630).
* UDP-N-acetylmuramoyl-L-alanyl-D-glutamate => UDP-N-acetylmuramoyl-L-alanyl-gamma-D-glutamyl-L-lysine. ATP + UDP-N-acetylmuramoyl-L-alanyl-D-glutamate + L-Lysine <=> ADP + Orthophosphate + UDP-N-acetylmuramoyl-L-alanyl-gamma-D-glutamyl-L-lysine (R02786, EC 6.3.2.7). Catalysed by UDP-N-acetylmuramoyl-L-alanyl-D-glutamate-L-lysine ligase: murE (SAP2_18050).
* UDP-N-acetylmuramoyl-L-alanyl-gamma-D-glutamyl-L-lysine + D-Alanyl-D-alanine => UDPMurNAc(oyl-L-Ala-D-gamma-Glu-L-Lys-D-Ala-D-Ala). ATP + UDP-N-acetylmuramoyl-L-alanyl-gamma-D-glutamyl-L-lysine + D-Alanyl-D-alanine <=> ADP + Orthophosphate + UDPMurNAc(oyl-L-Ala-D-gamma-Glu-L-Lys-D-Ala-D-Ala) (R04573, EC 6.3.2.10). Catalysed by UDP-N-acetylmuramoyl-tripeptide--D-alanyl-D-alanine ligase: murF (SAP2_08670).
* UDPMurNAc(oyl-L-Ala-D-gamma-Glu-L-Lys-D-Ala-D-Ala) + di-trans,poly-cis-Undecaprenyl phosphate => MurAc(oyl-L-Ala-D-gamma-Glu-L-Lys-D-Ala-D-Ala)-diphospho-undecaprenol. UDPMurNAc(oyl-L-Ala-D-gamma-Glu-L-Lys-D-Ala-D-Ala) + di-trans,poly-cis-Undecaprenyl phosphate <=> UMP + MurAc(oyl-L-Ala-D-gamma-Glu-L-Lys-D-Ala-D-Ala)-diphospho-undecaprenol (R05629, EC 2.7.8.13). Catalysed by phospho-N-acetylmuramoyl-pentapeptide-transferase: mraY (SAP2_16640).
* MurAc(oyl-L-Ala-D-gamma-Glu-L-Lys-D-Ala-D-Ala)-diphospho-undecaprenol => Undecaprenyl-diphospho-N-acetylmuramoyl-(N-acetylglucosamine)-L-alanyl-gamma-D-glutamyl-L-lysyl-D-alanyl-D-alanine. MurAc(oyl-L-Ala-D-gamma-Glu-L-Lys-D-Ala-D-Ala)-diphospho-undecaprenol + UDP-N-acetyl-alpha-D-glucosamine <=> Undecaprenyl-diphospho-N-acetylmuramoyl-(N-acetylglucosamine)-L-alanyl-gamma-D-glutamyl-L-lysyl-D-alanyl-D-alanine + UDP (R05662, EC 2.4.1.227). Catalysed by UDP-N-acetylglucosamine--N-acetylmuramyl-(pentapeptide) pyrophosphoryl-undecaprenol N-acetylglucosamine transferase: murG (SAP2_14150).
* Undecaprenyl-diphospho-N-acetylmuramoyl-(N-acetylglucosamine)-L-alanyl-gamma-D-glutamyl-L-lysyl-D-alanyl-D-alanine => Undecaprenyl-diphospho-N-acetylmuramoyl-(N-acetylglucosamine)-L-alanyl-D-isoglutaminyl-L-lysyl-D-alanyl-D-alanine. ATP + Undecaprenyl-diphospho-N-acetylmuramoyl-(N-acetylglucosamine)-L-alanyl-gamma-D-glutamyl-L-lysyl-D-alanyl-D-alanine + Ammonia <=> ADP + Orthophosphate + Undecaprenyl-diphospho-N-acetylmuramoyl-(N-acetylglucosamine)-L-alanyl-D-isoglutaminyl-L-lysyl-D-alanyl-D-alanine (R05030, EC 6.3.5.13). Catalysed by lipid II isoglutaminyl synthase (glutamine-hydrolysing): SAP2_09640; lipid II isoglutaminyl synthase (glutamine-hydrolysing): SAP2_09630.
* Undecaprenyl-diphospho-N-acetylmuramoyl-(N-acetylglucosamine)-L-alanyl-D-isoglutaminyl-L-lysyl-D-alanyl-D-alanine => Undecaprenyl-diphospho-N-acetylmuramoyl-(N-acetylglucosamine)-L-alanyl-D-isoglutaminyl-L-lysyl-(glycyl)-D-alanyl-D-alanine. Glycyl-tRNA(Gly) + Undecaprenyl-diphospho-N-acetylmuramoyl-(N-acetylglucosamine)-L-alanyl-D-isoglutaminyl-L-lysyl-D-alanyl-D-alanine <=> tRNA(Gly) + Undecaprenyl-diphospho-N-acetylmuramoyl-(N-acetylglucosamine)-L-alanyl-D-isoglutaminyl-L-lysyl-(glycyl)-D-alanyl-D-alanine (R08776, EC 2.3.2.16). Catalysed by peptidoglycan pentaglycine glycine transferase (the first glycine): femX (SAP2_07240).
* Undecaprenyl-diphospho-N-acetylmuramoyl-(N-acetylglucosamine)-L-alanyl-D-isoglutaminyl-L-lysyl-(glycyl)-D-alanyl-D-alanine => Undecaprenyl-diphospho-N-acetylmuramoyl-(N-acetylglucosamine)-L-alanyl-D-isoglutaminyl-L-lysyl-(glycyl)3-D-alanyl-D-alanine. 2 Glycyl-tRNA(Gly) + Undecaprenyl-diphospho-N-acetylmuramoyl-(N-acetylglucosamine)-L-alanyl-D-isoglutaminyl-L-lysyl-(glycyl)-D-alanyl-D-alanine <=> 2 tRNA(Gly) + Undecaprenyl-diphospho-N-acetylmuramoyl-(N-acetylglucosamine)-L-alanyl-D-isoglutaminyl-L-lysyl-(glycyl)3-D-alanyl-D-alanine (R08777, EC 2.3.2.17). Catalysed by peptidoglycan pentaglycine glycine transferase (the second and third glycine): femA (SAP2_14560).
* Undecaprenyl-diphospho-N-acetylmuramoyl-(N-acetylglucosamine)-L-alanyl-D-isoglutaminyl-L-lysyl-(glycyl)3-D-alanyl-D-alanine => Undecaprenyl-diphospho-N-acetylmuramoyl-(N-acetylglucosamine)-L-alanyl-D-isoglutaminyl-L-lysyl-(glycyl)5-D-alanyl-D-alanine. 2 Glycyl-tRNA(Gly) + Undecaprenyl-diphospho-N-acetylmuramoyl-(N-acetylglucosamine)-L-alanyl-D-isoglutaminyl-L-lysyl-(glycyl)3-D-alanyl-D-alanine <=> 2 tRNA(Gly) + Undecaprenyl-diphospho-N-acetylmuramoyl-(N-acetylglucosamine)-L-alanyl-D-isoglutaminyl-L-lysyl-(glycyl)5-D-alanyl-D-alanine (R08778, EC 2.3.2.18). Catalysed by peptidoglycan pentaglycine glycine transferase (the fourth and fifth glycine): femB (SAP2_14550).
* UDP-N-acetylmuramoyl-L-alanyl-gamma-D-glutamyl-meso-2,6-diaminopimelate + D-Alanyl-D-alanine => UDP-N-acetylmuramoyl-L-alanyl-D-glutamyl-6-carboxy-L-lysyl-D-alanyl-D-alanine. ATP + UDP-N-acetylmuramoyl-L-alanyl-gamma-D-glutamyl-meso-2,6-diaminopimelate + D-Alanyl-D-alanine <=> ADP + Orthophosphate + UDP-N-acetylmuramoyl-L-alanyl-D-glutamyl-6-carboxy-L-lysyl-D-alanyl-D-alanine (R04617, EC 6.3.2.10). Catalysed by UDP-N-acetylmuramoyl-tripeptide--D-alanyl-D-alanine ligase: murF.
* UDP-N-acetylmuramoyl-L-alanyl-D-glutamyl-6-carboxy-L-lysyl-D-alanyl-D-alanine + di-trans,poly-cis-Undecaprenyl phosphate => Undecaprenyl-diphospho-N-acetylmuramoyl-L-alanyl-D-glutamyl-meso-2,6-diaminopimeloyl-D-alanyl-D-alanine. UDP-N-acetylmuramoyl-L-alanyl-D-glutamyl-6-carboxy-L-lysyl-D-alanyl-D-alanine + di-trans,poly-cis-Undecaprenyl phosphate <=> UMP + Undecaprenyl-diphospho-N-acetylmuramoyl-L-alanyl-D-glutamyl-meso-2,6-diaminopimeloyl-D-alanyl-D-alanine (R05630, EC 2.7.8.13). Catalysed by phospho-N-acetylmuramoyl-pentapeptide-transferase: mraY.
* Undecaprenyl-diphospho-N-acetylmuramoyl-L-alanyl-D-glutamyl-meso-2,6-diaminopimeloyl-D-alanyl-D-alanine => Undecaprenyl-diphospho-N-acetylmuramoyl-(N-acetylglucosamine)-L-alanyl-D-glutamyl-meso-2,6-diaminopimeloyl-D-alanyl-D-alanine. Undecaprenyl-diphospho-N-acetylmuramoyl-L-alanyl-D-glutamyl-meso-2,6-diaminopimeloyl-D-alanyl-D-alanine + UDP-N-acetyl-alpha-D-glucosamine <=> Undecaprenyl-diphospho-N-acetylmuramoyl-(N-acetylglucosamine)-L-alanyl-D-glutamyl-meso-2,6-diaminopimeloyl-D-alanyl-D-alanine + UDP (R05032, EC 2.4.1.227). Catalysed by UDP-N-acetylglucosamine--N-acetylmuramyl-(pentapeptide) pyrophosphoryl-undecaprenol N-acetylglucosamine transferase: murG.
* UDP-N-acetyl-3-(1-carboxyvinyl)-D-glucosamine => UDP-N-acetylmuramate. UDP-N-acetylmuramate + NADP+ <=> UDP-N-acetyl-3-(1-carboxyvinyl)-D-glucosamine + NADPH + H+ (R03192, EC 1.3.1.98). Catalysed by UDP-N-acetylmuramate dehydrogenase: murB.
* D-Alanine <=> D-Alanyl-D-alanine. ATP + 2 D-Alanine <=> ADP + Orthophosphate + D-Alanyl-D-alanine (R01150, EC 6.3.2.4). Catalysed by D-alanine-D-alanine ligase: ddl (SAP2_08660).
* di-trans,poly-cis-Undecaprenol => di-trans,poly-cis-Undecaprenyl phosphate. ATP + di-trans,poly-cis-Undecaprenol <=> ADP + di-trans,poly-cis-Undecaprenyl phosphate (R05626, EC 2.7.1.66). Catalysed by undecaprenol kinase: SAP2_12800.
* trans,trans-Farnesyl diphosphate => di-trans,poly-cis-Undecaprenyl diphosphate. trans,trans-Farnesyl diphosphate + 8 Isopentenyl diphosphate <=> di-trans,poly-cis-Undecaprenyl diphosphate + 8 Diphosphate (R06447, EC 2.5.1.31). Catalysed by undecaprenyl diphosphate synthase: uppS (SAP2_15850).
* di-trans,poly-cis-Undecaprenyl diphosphate => di-trans,poly-cis-Undecaprenyl phosphate. di-trans,poly-cis-Undecaprenyl diphosphate + H2O <=> di-trans,poly-cis-Undecaprenyl phosphate + Orthophosphate (R05627, EC 3.6.1.27). Catalysed by undecaprenyl-diphosphatase: uppP (SAP2_20890).

Other genes on the map:
* SAP2_03140: cell division protein FtsW [K03588; EC 2.4.99.28]
* SAP2_17090: cell division protein FtsW [K03588; EC 2.4.99.28]
* mgt (SAP2_09800): monofunctional glycosyltransferase [K04478; EC 2.4.99.28]
* SAP2_13900: penicillin-binding protein [K05366; EC 2.4.99.28, 3.4.16.4]
* SAP2_08650: rod shape-determining protein RodA [K05837; EC 2.4.99.28]
* SAP2_21260: D-alanyl-D-alanine carboxypeptidase [K07258; EC 3.4.16.4]
* SAP2_09480: D-Ala-D-Ala carboxypeptidase [K07260; EC 3.4.17.14]
* SAP2_11100: transglycosylase [K12551; EC 2.4.99.28]
* SAP2_16650: penicillin-binding protein 1 [K12552; EC 3.4.-.-]
* SAP2_12970: penicillin-binding protein 3 [K12553; EC 3.4.-.-]
